# 486315 targets

Organism: Arabidopsis lyrata
Source: PlantRegMap
Method: promoter scan with the factor's binding motif, no further support

Genes with the motif in their promoter (1821):
311305 311453 311783 311790 312180 312202 312283 312409 312503 312565 312838 313019 313192 313341 313612 313836 313968 314700 314703 314711 314874 314947 315081 315222 315469
315930 316160 316470 316562 316589 316612 316788 316927 317484 317521 317684 317764 317768 317859 318143 318499 318596 318682 318717 318756 318995 319027 319057 319110 319189
319434 319438 319567 319921 320036 320719 320982 321182 321477 321648 322009 322019 322424 322456 322539 322683 322696 322718 322778 323223 323263 323319 323380 323521 323545
323580 323669 324082 324207 324508 324725 326105 326200 326521 326545 326692 326737 326981 327206 327275 327414 327750 327784 327908 328084 328146 328304 328753 328776 328817
329091 329179 329352 329412 330235 330259 330600 330665 330886 331373 331410 332011 332265 332278 332313 332532 332756 333044 333104 333309 333370 333388 333980 334218 334284
334870 335256 335306 335313 335411 335524 335636 335795 335936 336024 336483 336484 336703 336890 336905 337098 337151 337771 337885 337888 338115 338526 338633 339148 339396
339408 340560 341089 341749 341959 342253 342300 342316 342373 342592 342808 342858 342914 343200 343209 343542 344088 344113 344169 344203 344288 344577 344798 344884 344965
344979 344992 345035 345437 345468 345677 345735 346730 347201 347325 347425 347431 347584 347932 347965 347985 348254 348453 348528 348673 349470 349486 350029 350146 350338
350984 351066 351105 351109 351372 351631 351743 351887 351968 352015 352092 352245 352320 352381 352398 352442 352454 352456 352457 352812 352825 353102 353131 353278 353481
353523 353556 354010 354244 354556 354569 354582 354609 354635 355180 355279 355500 356289 356399 356527 356572 356657 356670 357005 357025 357056 357226 357447 357471 357521
357880 358185 358356 358451 358798 359010 359111 359594 359650 359733 359775 470078 470101 470102 470144 470196 470223 470239 470240 470313 470314 470361 470372 470386 470604
470615 470704 470722 470774 470815 470906 470965 470998 471046 471053 471132 471135 471138 471231 471310 471336 471347 471480 471513 471551 471638 471645 471717 471825 471894
471952 471954 471960 472012 472233 472320 472327 472420 472454 472497 472549 472554 472633 472711 472743 472744 472751 472896 472914 472988 473063 473075 473189 473214 473420
473461 473556 473569 473579 473691 473756 473882 474020 474021 474044 474058 474094 474121 474162 474215 474232 474241 474248 474270 474377 474473 474570 474601 474613 474790
474855 474900 474925 474953 475007 475088 475091 475162 475318 475354 475432 475538 475759 475769 475772 475881 475919 475991 476029 476247 476263 476275 476352 476383 476492
476537 476542 476611 476614 476652 476769 476794 476818 476843 476899 476900 476903 476943 477018 477029 477045 477059 477114 477163 477193 477224 477318 477351 477432 477496
477526 477551 477569 477641 477703 477709 477841 477874 477875 477936 477952 478033 478066 478067 478161 478197 478254 478268 478282 478314 478316 478355 478398 478421 478435
478449 478461 478462 478482 478500 478672 478737 478787 478888 479008 479051 479064 479081 479202 479216 479229 479249 479351 479356 479469 479487 479501 479521 479611 479684
479732 479747 479780 479804 479854 479855 479859 479891 479892 479917 480015 480045 480191 480296 480422 480465 480498 480538 480545 480711 480752 480753 480784 480812 480841
480852 480853 480928 480956 481014 481027 481047 481062 481130 481136 481194 481209 481271 481274 481291 481377 481413 481450 481458 481515 481593 481623 481642 481650 481654
481692 481716 481720 481926 481937 481943 481961 481963 482001 482026 482086 482088 482462 482466 482479 482498 482537 482607 482673 482704 482705 482768 482801 482896 482899
482903 482966 482971 483098 483124 483125 483135 483136 483178 483182 483184 483200 483260 483279 483299 483326 483486 483540 483568 483631 483691 483731 483757 483781 483786
483808 483863 483869 484008 484065 484074 484092 484095 484112 484144 484149 484183 484188 484214 484241 484253 484264 484333 484377 484472 484504 484582 484593 484647 484655
484760 484762 484792 484805 484812 484825 484858 484866 484938 484981 485129 485145 485153 485204 485217 485234 485283 485366 485384 485438 485510 485593 485608 485678 485696
485877 485931 485940 486057 486095 486114 486129 486150 486176 486180 486264 486310 486343 486469 486503 486509 486548 486601 486626 486817 486839 486904 486907 486926 486954
486983 487037 487046 487048 487080 487125 487213 487274 487406 487407 487419 487428 487437 487477 487597 487657 487659 488004 488028 488169 488180 488185 488277 488304 488367
488595 488605 488708 488711 488761 488765 488784 488817 488861 488863 488949 489014 489023 489131 489144 489200 489219 489227 489330 489361 489527 489554 489556 489622 489653
489654 489695 489743 489762 489806 489833 489834 490032 490033 490053 490075 490089 490107 490198 490201 490202 490258 490270 490334 490420 490453 490644 490970 491048 491092
491093 491109 491287 491335 491349 491421 491486 491720 491725 491805 491806 491808 491809 491875 491934 492075 492129 492235 492240 492252 492350 492444 492496 492558 492569
492649 492650 492683 492684 492703 492704 492840 493006 493032 493035 493087 493113 493129 493196 493219 493362 493365 493402 493405 493409 493410 493524 493585 493620 493654
493672 493797 493813 493890 493929 493946 494166 494215 494257 494258 494262 494272 494438 494458 494502 494617 494637 494702 494728 494776 494884 494955 494961 494964 495041
495073 495185 495212 495246 495344 495410 495572 495580 495591 495617 495757 495758 495801 495901 495910 495935 495937 495948 496002 496009 496033 496052 496065 496067 496147
496171 496172 496221 496276 496387 496412 496615 496645 496691 496718 496759 496774 496782 496783 496819 496820 496920 496989 497029 497080 497116 497154 497310 497312 497339
497343 497397 497423 497464 497537 887358 887372 887377 887388 887389 887463 887477 887536 887545 887559 887597 887599 887638 887669 887747 887806 887864 887940 887959 887985
888235 888342 888473 888624 888785 888852 889167 889261 889287 889289 889727 889986 890175 890398 890516 890529 890578 890603 890638 890784 891028 891076 891114 891181 891186
891380 891448 891656 891888 891892 891992 892013 892135 892173 892225 892253 892608 893082 893404 893741 894037 894102 894335 894397 894405 894442 894461 894470 894629 894641
894642 894753 894853 894896 894926 895170 895182 895265 895326 895358 895371 895388 895411 895527 895592 895628 896100 896231 896294 896416 896439 896524 896650 896713 896879
896925 896947 897011 897013 897056 897123 897210 897291 897344 897373 897462 897584 897626 897639 897748 898141 898156 898329 898355 898892 899139 899154 899782 899927 899940
899968 900007 900061 900120 900122 900138 900193 900212 900218 900219 900346 900450 900664 900701 900722 900811 900883 900998 901018 901095 901220 901492 901551 901566 901573
901661 901922 902358 902523 902762 902782 903004 903098 903709 903729 903959 903963 904144 904550 904901 905297 905352 905355 905365 905426 905601 905673 905722 905989 906028
906154 906179 906196 906209 906220 906238 906285 906315 906361 906973 907155 907312 907367 907487 907619 907702 907706 907940 908026 908066 908129 908190 908255 908315 908422
908424 908501 908526 908853 909043 909381 909468 910550 910830 910935 910982 911029 911072 911114 911202 911306 911328 911526 912019 912287 912316 912415 912417 912504 912571
912607 912787 912807 912828 912837 912868 912989 912993 913003 913131 913145 913209 913338 913375 913382 913404 913430 913534 913598 913606 913634 913673 913685 913750 913773
913843 913844 913935 913964 914030 914183 914248 914474 914578 914689 914789 914797 914816 914821 914847 914882 914932 915038 915082 915128 915144 915237 915338 915381 915481
915575 915586 915596 915597 915612 915648 915658 915663 915671 915734 915759 915763 915764 915788 915831 915877 915946 915993 916172 916174 916182 916250 916255 916296 916353
916354 916491 916613 916775 916778 916828 916881 917039 917093 917136 917411 917413 917433 917551 917629 917640 917744 917747 917759 917822 918021 918145 918304 918487 918637
918662 918667 918895 918995 919005 919016 919108 919136 919222 919257 919346 919353 919375 919426 919569 919570 919615 919679 919704 919738 919825 919878 919969 920018 920109
920198 920218 920273 920333 920383 920427 920528 920544 920600 920640 920663 920676 920730 920744 920748 920808 920833 920845 920896 920937 921003 921010 921022 921026 921105
921121 921163 921165 921284 921302 921319 921353 921354 921362 921363 921415 921480 921557 921606 921610 921735 921792 921807 921996 921998 922003 922040 922041 922043 922044
922092 922188 922207 922224 922256 922269 922273 922379 922403 922444 922450 922451 922471 922509 922589 922594 922661 922695 922723 922812 922840 922868 922933 922942 923072
923100 923168 923193 923253 923267 923290 923304 923336 923366 923376 923398 923403 923506 923551 923557 923563 923598 923615 923668 923752 923779 923799 923861 923962 924024
924096 924140 924260 924272 924345 924358 924466 924476 924478 924488 924508 924514 924516 924517 924563 924582 924637 924826 924832 924919 925001 925046 925072 925171 925196
925214 925256 925259 925269 925320 925328 925354 925691 925710 925751 925888 926002 926058 926059 926121 926124 926260 926333 926455 926546 926547 926556 926577 926656 926700
926716 926783 926838 926871 926926 926990 927059 927077 927078 927083 927093 927108 927139 927187 927279 927380 927392 927394 927413 927446 927673 927846 928040 928206 928251
928257 928275 928277 928336 928358 928364 928473 928554 928561 928806 928823 928861 928862 928972 928978 929135 929199 929216 929450 929488 929564 929617 929618 929631 929671
929751 929758 929832 929883 929884 929889 929907 930004 930011 930147 930148 930155 930194 930250 930310 930349 930428 930461 930466 930482 930522 930655 930665 930789 930790
930821 931052 931106 931116 931144 931186 931256 931308 931339 931419 931456 931493 931560 931581 931610 931676 931826 931887 931896 931968 931978 932081 932117 932123 932125
932133 932314 932344 932367 932388 932471 932548 932562 932563 932598 932659 932766 932803 932829 932901 932914 932919 932920 932927 932998 933030 933103 933171 933241 933257
933291 933370 933429 933450 933502 933576 933609 933611 933612 933615 933638 933646 933693 933831 933983 934005 934090 934124 934136 934165 934344 934442 934563 934613 934699
934824 935018 935058 935117 935189 935190 935266 935339 935365 935454 935574 935632 935650 935652 935766 935920 935980 935987 935990 936004 936012 936039 936128 936195 936287
936340 936456 936481 936483 936491 936571 936592 936631 936637 936658 936698 936719 936721 936731 936781 936785 936861 936911 936960 937003 937080 937169 937176 937350 937577
937642 937685 937695 937728 937729 937805 937812 937857 937908 938071 938126 938140 938156 938326 938385 938429 938484 938592 938638 938640 938652 938658 938670 938710 938899
938964 939036 939075 939086 939090 939097 939103 939118 939213 939245 939264 939320 939352 939353 939381 939394 939405 939419 939472 939698 939794 939847 939890 940076 940079
940090 940419 940448 940484 940536 940569 940652 940771 940789 940920 941033 941038 941255 941263 941399 941401 941402 941407 941479 941522 941553 941568 941688 941761 941786
941792 941840 941862 941879 942007 942025 942071 942127 942249 942300 942350 942354 942361 942367 942371 942410 942500 942512 942631 942638 942694 942697 942705 942741 942771
942788 942832 942841 942848 942931 942932 943172 943173 943191 943306 943308 943323 943337 943350 943517 943587 943604 943680 943767 943784 943858 944017 944073 944074 944077
944141 944155 944158 944174 944216 944382 944439 944495 944515 944521 944602 944698 944728 944750 944785 944809 945048 945138 945188 945231 945240 945279 945280 945352 945389
945395 945462 945478 945524 945599 945837 945862 945960 945967 946002 946041 946057 946217 946300 946342 946347 946348 946435 946588 946617 946651 946806 946825 946877 946890
946921 946989 947117 947121 947135 947195 947222 947245 947246 947253 947261 947277 947286 947291 947322 947406 947470 947584 947587 947612 947825 947844 947846 947855 947859
947885 948065 948084 948195 948265 948332 948398 948445 948446 948472 948474 948532 948666 948744 948999 949114 949161 949164 949166 949223 949357 949384 949389 949412 949519
949598 949601 949644 949683 949738 949811 949817 949843 949856 950101 950201 950246 950347 950383 950423 950492 950504 950519 950541 950586 950719 950730 950744 950749 950840
950851 950865 950891 950967 950981 951054 951140 951172 951224 951235 951256 951304 951308 951335 951552 951577 951679 951757 951758 951802 951806 951818 951826 951881 951890
951925 952001 952063 952066 952095 952169 952175 952180 952190 952194 952197 952199 952212 952276 952352 952354 952415 952502 952503 952505 952636
